Protein homeostasis > proteolysis > serine-type peptidase activities > S49-class plastidial protease (SppA)
Punica granatum, MapMan bin assignment (PLAZA 5.0)

Identifier: 19.4.2.5
Parent bin: Protein homeostasis > proteolysis > serine-type peptidase activities

Genes assigned to this bin (1):
- PGR083G2784
